Organism: Erigeron canadensis
Source: MapMan bin assignment (PLAZA 5.0)

Genes assigned to this bin (13):
ECA233G6095 ECA238G3148 ECA233G4758 ECA246G5198 ECA240G1856 ECA247G3988 ECA234G0995 ECA246G4711 ECA246G2145 ECA248G1739 ECA234G4847 ECA232G4627 ECA246G1287

MapMan bin: Lipid metabolism > lipid trafficking > endoplasmic reticulum-plastid lipid transfer > phospholipid transverse translocation > ALA-ALIS flippase complex > P4-type ATPase component ALA
Identifier: 5.8.2.1.1.1
Parent bin: Lipid metabolism > lipid trafficking > endoplasmic reticulum-plastid lipid transfer > phospholipid transverse translocation > ALA-ALIS flippase complex
